Inositol phosphate metabolism in Cryptococcus gattii serotype B (strain WM276 / ATCC MYA-4071)
Subsystem of Path2Models BMID000000142614, a genome-scale metabolic model of Cryptococcus gattii serotype B (strain WM276 / ATCC MYA-4071). It holds 18 reactions and 18 genes.
The model assigns no subsystems; reactions are grouped by the KEGG pathway of their KEGG reaction, so a group may be only a fragment of its pathway. Arrows are two-way because the pipeline did not curate directions.

- glycerone phosphate <-> D-glyceraldehyde 3-phosphate in the intracellular. D-glyceraldehyde-3-phosphate aldose-ketose-isomerase (EC 5.3.1.1), encoded by CGB_E6580C.
- H(+) + H2O + D-glucopyranuronate <-> myo-inositol + dioxygen in the intracellular. myo-Inositol:oxygen oxidoreductase (EC 1.13.99.1), encoded by CGB_F1290W or CGB_G2390W or CGB_I4520W.
- H2O + 1D-myo-inositol 4-phosphate(2-) <-> myo-inositol + phosphate in the intracellular. 1D-myo-Inositol 4-phosphate phosphohydrolase (EC 3.1.3.25), encoded by CGB_C4560C or CGB_G2250C.
- H2O + 1D-myo-inositol 3-phosphate(2-) <-> myo-inositol + phosphate in the intracellular. 1D-myo-Inositol 3-phosphate phosphohydrolase (EC 3.1.3.25), encoded by CGB_C4560C or CGB_G2250C.
- H2O + 1D-myo-inositol 1-phosphate(2-) <-> myo-inositol + phosphate in the intracellular. 1D-myo-Inositol 1-phosphate phosphohydrolase (EC 3.1.3.25), encoded by CGB_C4560C or CGB_G2250C.
- H(+) + NADH(2-) + 2,4,6/3,5-pentahydroxycyclohexanone <-> myo-inositol + NAD(+) in the intracellular. myo-Inositol:NAD+ 2-oxidoreductase (EC 1.1.1.18), encoded by CGB_C0370W or CGB_I4560W.
- H(+) + CMP + a 1-phosphatidyl-1D-myo-inositol <-> myo-inositol + a CDP-diacylglycerol in the intracellular. CDP-diacylglycerol:myo-inositol 3-phosphatidyltransferase (EC 2.7.8.11), encoded by CGB_L0250C.
- CoA + 3-oxopropanoate + NAD(+) <-> NADH(2-) + CO(2) + acetyl-CoA(4-) in the intracellular. 3-Oxopropanoate:NAD+ oxidoreductase (decarboxylating, CoA-acetylating) (EC 1.2.1.-, 1.2.1.18, 1.2.1.27), encoded by CGB_D4440C or CGB_H3010C.
- CO(2) + acetyl-CoA(4-) + NADPH <-> CoA + 3-oxopropanoate + NADP(+) in the intracellular. 3-Oxopropanoate:NADP+ oxidoreductase (decarboxylating, CoA-acetylating) (EC 1.2.1.-, 1.2.1.18), encoded by CGB_D4440C or CGB_H3010C.
- H(+) + NADH(2-) + 2D-2,3,5/4,6-pentahydroxycyclohexanone <-> 1D-chiro-inositol + NAD(+) in the intracellular. D-chiro-inositol:NAD+ oxidoreductase (EC 1.1.1.18, 1.1.1.n6), encoded by CGB_C0370W or CGB_I4560W.
- beta-D-glucose 6-phosphate(2-) <-> 1D-myo-inositol 3-phosphate(2-) in the intracellular. 1D-myo-inositol-3-phosphate lyase (isomerizing) (EC 5.5.1.4), encoded by CGB_C1070C.
- H(+) + 1-phosphatidyl-1D-myo-inositol 3,4-bisphosphate + ADP <-> 1-phosphatidyl-1D-myo-inositol 4-phosphate + ATP in the intracellular. ATP:1-phosphatidyl-1D-myo-inositol-4-phosphate 5-phosphotransferase (EC 2.7.1.154, 2.7.1.68), encoded by CGB_A3490C.
- H(+) + 1-phosphatidyl-1D-myo-inositol 4-phosphate + ADP <-> ATP + a 1-phosphatidyl-1D-myo-inositol in the intracellular. ATP:1-Phosphatidyl-1D-myo-inositol 4-phosphotransferase (EC 2.7.1.67), encoded by CGB_G6100W or CGB_H3170W.
- H(+) + 1-phosphatidyl-1D-myo-inositol 5-phosphate(3-) + ADP <-> ATP + a 1-phosphatidyl-1D-myo-inositol in the intracellular. ATP:1-phosphatidyl-1D-myo-inositol 3-phosphotransferase (EC 2.7.1.137), encoded by CGB_A3240C.
- H2O + 1-phosphatidyl-1D-myo-inositol 5-phosphate(3-) <-> a 1-phosphatidyl-1D-myo-inositol + phosphate in the intracellular. 1-Phosphatidyl-1D-myo-inositol 3-phosphate 3-phosphohydrolase (EC 3.1.3.-, 3.1.3.64), encoded by CGB_A3240C.
- H2O + 1-phosphatidyl-1D-myo-inositol 3,4-bisphosphate <-> 1-phosphatidyl-1D-myo-inositol 4-phosphate + phosphate in the intracellular. Phosphatidyl-myo-inositol-4,5-bisphosphate 4-phosphohydrolase (EC 3.1.3.36, 3.1.3.64), encoded by CGB_A3490C.
- H2O + 1-phosphatidyl-1D-myo-inositol 3,4-bisphosphate <-> H(+) + 1D-myo-inositol 1,4,5-trisphosphate + 1,2-diacyl-sn-glycerol in the intracellular. 1-Phosphatidyl-1D-myo-inositol-4,5-bisphosphate inositoltrisphosphohydrolase (EC 3.1.4.11), encoded by CGB_C7130W.
- H(+) + ADP + 1-phosphatidyl-1D-myo-inositol 3,5-bisphosphate <-> ATP + 1-phosphatidyl-1D-myo-inositol 5-phosphate(3-) in the intracellular. ATP:1-phosphatidyl-1D-myo-inositol-3-phosphate 5-phosphotransferase (EC 2.7.1.150), encoded by CGB_D6020C.